Proline biosynthesis in Conchiformibius steedae DSM 2580

Genome GCF_014054725.1 (Betaproteobacteria); 3 of 4 orthologous groups present.

- ProB, Glutamate 5-kinase (COG0263; EC 2.7.2.11): H3L98_RS08310 (WP_027021610.1, 375 aa)
- ProA, Gamma-glutamyl phosphate reductase (COG0014; EC 1.2.1.41): H3L98_RS10725 (WP_034333918.1, 423 aa)
- ProC, Pyrroline-5-carboxylate reductase (COG0345; EC 1.5.1.2): H3L98_RS03095 (WP_027022202.1, 263 aa)
Not found in this genome: OCDMu (COG2423)
